RNA processing > RNA modification > tRNA methylation > TRM8-TRM82 tRNA guanosine-methyltransferase complex
Eucalyptus grandis, MapMan bin assignment (PLAZA 5.0)

Identifier: 16.5.7.3
Parent bin: RNA processing > RNA modification > tRNA methylation
Child terms with annotated genes: RNA processing > RNA modification > tRNA methylation > TRM8-TRM82 tRNA guanosine-methyltransferase complex > component TRM8 (1); RNA processing > RNA modification > tRNA methylation > TRM8-TRM82 tRNA guanosine-methyltransferase complex > component TRM82 (1)

RNA processing > RNA modification > tRNA methylation > TRM8-TRM82 tRNA guanosine-methyltransferase complex > component TRM8 (1):
- LOC104442228 (tRNA (guanine-N(7)-)-methyltransferase)

RNA processing > RNA modification > tRNA methylation > TRM8-TRM82 tRNA guanosine-methyltransferase complex > component TRM82 (1):
LOC104426655
